Tetrahydrofolate interconversion in Candidatus Methanoplasma termitum

Class: One-carbon metabolism. Proteins placed by automatic annotation (unreviewed entries).

Member: formate--tetrahydrofolate ligase (EC 6.3.4.3). Genes: fhs (Mpt1_c06480, A0A0A7LC01)
  (6S)-5,6,7,8-tetrahydrofolate + formate + ATP = (6R)-10-formyltetrahydrofolate + ADP + phosphate [RHEA:20221]
Member: methenyltetrahydrofolate cyclohydrolase (EC 3.5.4.9); methylenetetrahydrofolate dehydrogenase (NADP(+)) (EC 1.5.1.5). Genes: folD (Mpt1_c12720, A0A0A7LDK4)
  (6R)-5,10-methenyltetrahydrofolate + H2O = (6R)-10-formyltetrahydrofolate + H(+) [RHEA:23700]
  (6R)-5,10-methylene-5,6,7,8-tetrahydrofolate + NADP(+) = (6R)-5,10-methenyltetrahydrofolate + NADPH [RHEA:22812]
